Malonyl-CoA biosynthesis in Afipia carboxidovorans OM5

Class: Lipid metabolism. Proteins placed by automatic annotation (unreviewed entries).

Sub-pathway: malonyl-CoA from acetyl-CoA
Step 1 of 1: biotin carboxylase (EC 6.3.4.14). Genes: OCA5_c20450 (B6JHF9)
  N(6)-biotinyl-L-lysyl-[protein] + hydrogencarbonate + ATP = N(6)-carboxybiotinyl-L-lysyl-[protein] + ADP + phosphate + H(+) [RHEA:13501]
